Cell cycle organisation > cell cycle control > cyclin-dependent regulation > cyclin-dependent protein kinase complex > catalytic component CDKF
Aquilegia oxysepala, MapMan bin assignment (PLAZA 5.0)

Identifier: 13.1.1.2.6
Parent bin: Cell cycle organisation > cell cycle control > cyclin-dependent regulation > cyclin-dependent protein kinase complex

Genes assigned to this bin (1):
- Aqoxy7G01577
